Phosphatidylglycerol biosynthesis in Yersinia thracica

Class: Phospholipid metabolism. Proteins placed by automatic annotation (unreviewed entries).

Sub-pathway: phosphatidylglycerol from CDP-diacylglycerol
Step 1 of 2: CDP-diacylglycerol--glycerol-3-phosphate 1-phosphatidyltransferase (EC 2.7.8.5). Genes: pgsA (ERS008472_03081, A0A0T9QCJ7)
  a CDP-1,2-diacyl-sn-glycerol + sn-glycerol 3-phosphate = a 1,2-diacyl-sn-glycero-3-phospho-(1'-sn-glycero-3'-phosphate) + CMP + H(+) [RHEA:12593]
Step 2 of 2: phosphatidylglycerophosphatase (EC 3.1.3.27). Genes: pgpA (ERS008472_01233, A0A0T9NXZ2)
  a 1,2-diacyl-sn-glycero-3-phospho-(1'-sn-glycero-3'-phosphate) + H2O = a 1,2-diacyl-sn-glycero-3-phospho-(1'-sn-glycerol) + phosphate [RHEA:33751]
